Organism: Vanilla planifolia
Source: MapMan bin assignment (PLAZA 5.0)

Genes assigned to this bin (5):
HPP92_002498, HPP92_002515, HPP92_002536, HPP92_012854, HPP92_016927

MapMan bin: Protein modification > phosphorylation > protein serine/threonine phosphatase superfamily > PPP Fe-Zn-dependent phosphatase families > PP2A-class  phosphatase complexes > regulatory component B2
Identifier: 18.4.25.1.2.4
Parent bin: Protein modification > phosphorylation > protein serine/threonine phosphatase superfamily > PPP Fe-Zn-dependent phosphatase families > PP2A-class  phosphatase complexes
